Methylglyoxal degradation in Zobellella taiwanensis

Class: Secondary metabolite metabolism. Proteins placed by automatic annotation (unreviewed entries).

Sub-pathway: (R)-lactate from methylglyoxal
Step 1 of 2: lactoylglutathione lyase (EC 4.4.1.5). Genes: gloA (C7I36_02225, A0A2P7RAI2)
  (R)-S-lactoylglutathione = methylglyoxal + glutathione [RHEA:19069]
Step 2 of 2: hydroxyacylglutathione hydrolase (EC 3.1.2.6). Genes: gloB (C7I36_06500, A0A2P7R3A2)
  an S-(2-hydroxyacyl)glutathione + H2O = a 2-hydroxy carboxylate + glutathione + H(+) [RHEA:21864]
